A KEGG organism pathway
Organism: Brucella suis 1330 (Prokaryotes > Bacteria > Alphaproteobacteria > Brucella)
Genes are placed on KEGG's reference pathway by orthology. The organism may not use every step.

## Reactions
* 3-Hydroxyanthranilate => Cinnavalininate. 2 3-Hydroxyanthranilate + 4 Oxygen <=> Cinnavalininate + 2 Superoxide + 2 Hydrogen peroxide + 2 H+ (R02670, EC 1.11.1.6). Catalysed by catalase: katA (BS1330_II0352).
* Indole-3-acetaldehyde => Indole-3-acetate. Indole-3-acetaldehyde + NAD+ + H2O <=> Indole-3-acetate + NADH + H+ (R02678, EC 1.2.1.3). Catalysed by aldehyde dehydrogenase (NAD+): BS1330_II0666, BS1330_II1006.
* (Indol-3-yl)acetamide => Indole-3-acetate. (Indol-3-yl)acetamide + H2O <=> Indole-3-acetate + Ammonia (R03096, EC 3.5.1.4). Catalysed by amidase: BS1330_II0098, BS1330_II1095.
* 2-Oxoadipate => Glutaryl-CoA. 2-Oxoadipate + CoA + NAD+ <=> Glutaryl-CoA + CO2 + NADH + H+ (R01933, EC 1.2.1.-). Catalysed by dihydrolipoyl dehydrogenase: lpdA-1 (BS1330_I1122), lpdA-2 (BS1330_I1912), lpdA-3 (BS1330_II0522); 2-oxoglutarate dehydrogenase E2 component (dihydrolipoamide succinyltransferase): sucB (BS1330_I1916).
* Glutaryl-CoA => Crotonoyl-CoA. Glutaryl-CoA + Electron-transferring flavoprotein <=> Crotonoyl-CoA + Reduced electron-transferring flavoprotein + CO2 (R02488, EC 1.3.8.6). Catalysed by glutaryl-CoA dehydrogenase: BS1330_I1081.
* Crotonoyl-CoA => (S)-3-Hydroxybutanoyl-CoA. (S)-3-Hydroxybutanoyl-CoA <=> Crotonoyl-CoA + H2O (R03026, EC 4.2.1.17). Catalysed by enoyl-CoA hydratase: BS1330_I2178, BS1330_II0219, BS1330_II1079; 3-hydroxyacyl-CoA dehydrogenase / enoyl-CoA hydratase / 3-hydroxybutyryl-CoA epimerase: fadB (BS1330_II0786).
* (S)-3-Hydroxybutanoyl-CoA => Acetoacetyl-CoA. (S)-3-Hydroxybutanoyl-CoA + NAD+ <=> Acetoacetyl-CoA + NADH + H+ (R01975, EC 1.1.1.35). Catalysed by 3-hydroxyacyl-CoA dehydrogenase / enoyl-CoA hydratase / 3-hydroxybutyryl-CoA epimerase: fadB.
* Acetoacetyl-CoA => Acetyl-CoA. 2 Acetyl-CoA <=> CoA + Acetoacetyl-CoA (R00238, EC 2.3.1.9). Catalysed by acetyl-CoA C-acetyltransferase: phbA-1 (BS1330_I1766), phbA-2 (BS1330_II0445), BS1330_II0787.
* 5-Hydroxyindoleacetaldehyde => 5-Hydroxyindoleacetate. 5-Hydroxyindoleacetaldehyde + NAD+ + H2O <=> 5-Hydroxyindoleacetate + H+ + NADH (R04903, EC 1.2.1.3). Catalysed by aldehyde dehydrogenase (NAD+): BS1330_II0666, BS1330_II1006.

## Compounds on the reference map, across all species
Acetyl-CoA; L-Tryptophan; Anthranilate; 2-Oxoadipate; L-Kynurenine; Indolepyruvate; Acetoacetyl-CoA; Tryptamine; Indole; Glutaryl-CoA; 3-Hydroxyanthranilate; Indole-3-acetaldehyde; 5-Hydroxy-L-tryptophan; Serotonin; Crotonoyl-CoA; Indole-3-acetate; Indole-3-ethanol; N-Acetylserotonin; 7,8-Dihydroxykynurenate; (S)-3-Hydroxybutanoyl-CoA; 7,8-Dihydro-7,8-dihydroxykynurenate; 4-(2-Aminophenyl)-2,4-dioxobutanoate; Melatonin; 4-Hydroxy-2-quinolinecarboxylic acid; 2-Aminophenol; 2-Aminophenoxazin-3-one; N-Acetylisatin; 2-Aminomuconate; N-Acetylindoxyl; Xanthurenic acid; (Indol-3-yl)acetamide; L-Formylkynurenine; 2,3-Dihydroxyindole; Indole-3-acetaldehyde oxime; 3-Indoleacetonitrile; 3-Hydroxy-L-kynurenine; (Indol-3-yl)glycolaldehyde; gamma-Oxalocrotonate; 2-Formylaminobenzaldehyde; Quinolinate; 2-Aminomuconate semialdehyde; 2-Amino-3-carboxymuconate semialdehyde; 5-Hydroxyindoleacetaldehyde; 5-Hydroxyindoleacetate; 3-Hydroxykynurenamine; 4,8-Dihydroxyquinoline; 5-Hydroxykynurenamine; 4,6-Dihydroxyquinoline; Cinnavalininate; 5-(3'-Carboxy-3'-oxopropenyl)-4,6-dihydroxypicolinate; Formyl-N-acetyl-5-methoxykynurenamine; 6-Hydroxymelatonin; 3-Methylindolepyruvate; 4-(2-Amino-3-hydroxyphenyl)-2,4-dioxobutanoate; 5-Hydroxyindolepyruvate; Formyl-5-hydroxykynurenamine; 5-Hydroxy-N-formylkynurenine; 5-Hydroxykynurenine; 4-(2-Amino-5-hydroxyphenyl)-2,4-dioxobutanoate; Formylanthranilate; 5-(2'-Formylethyl)-4,6-dihydroxypicolinate; 5-(2'-Carboxyethyl)-4,6-dihydroxypicolinate; 5-(3'-Carboxy-3'-oxopropyl)-4,6-dihydroxypicolinate; Indoxyl; 5-Methoxytryptamine; 5-Methoxyindoleacetate; 6-Hydroxykynurenate; 8-Methoxykynurenate; 3-Methoxyanthranilate; 5-Hydroxyindoleacetylglycine; 3-Methyldioxyindole; 2-Formaminobenzoylacetate; Glucobrassicin; N-Methylserotonin; N-Methyltryptamine; Skatole; Picolinic acid; Indolylmethylthiohydroximate; Indolylmethyl-desulfoglucosinolate; S-(Indolylmethylthiohydroximoyl)-L-cysteine; N-Hydroxyl-tryptamine; (R)-(Indol-3-yl)lactate; 2-Oxoindole-3-acetate

The pathway described above: Tryptophan metabolism - Brucella suis 1330
KEGG pathway bsi00380
Class: Metabolism > Amino acid metabolism

## Related pathways
* Glycolysis / Gluconeogenesis; Benzoate degradation; Phenylalanine, tyrosine and tryptophan biosynthesis; Aminobenzoate degradation; Nicotinate and nicotinamide metabolism
